LPS core biosynthesis in Pseudooceanicola lipolyticus

Class: Bacterial outer membrane biogenesis. Proteins placed by automatic annotation (unreviewed entries).

Member: lipid IVA 3-deoxy-D-manno-octulosonic acid transferase (EC 2.4.99.12). Genes: CVM52_25870 (A0A2M8IT85), CVM52_22315 (A0A2M8IV71)
  lipid IVA (E. coli) + CMP-3-deoxy-beta-D-manno-octulosonate = alpha-Kdo-(2->6)-lipid IVA (E. coli) + CMP + H(+) [RHEA:28066]
